Pathway: Benzoate degradation - Chryseobacterium taklimakanense
KEGG pathway ctak00362
Organism: Chryseobacterium taklimakanense (Prokaryotes > Bacteria > Bacteroidota > Chryseobacterium)
Derived from the reference map by orthology, which does not show that the pathway is active here.
Class: Metabolism > Xenobiotics biodegradation and metabolism

## Reactions
  3-Oxoadipyl-CoA => Succinyl-CoA + Acetyl-CoA. Succinyl-CoA + Acetyl-CoA <=> CoA + 3-Oxoadipyl-CoA (R00829, EC 2.3.1.16, 2.3.1.174). Catalysed by acetyl-CoA acyltransferase: fadA (4412677_00325); 3-oxoadipyl-CoA thiolase: pcaF (4412677_00788).
  3-Hydroxypimeloyl-CoA => 3-Oxopimeloyl-CoA. 3-Hydroxypimeloyl-CoA + NAD+ <=> 3-Oxopimeloyl-CoA + NADH + H+ (R05305, EC 1.1.1.35). Catalysed by 3-hydroxyacyl-CoA dehydrogenase: 4412677_00323.
  3-Oxopimeloyl-CoA => Glutaryl-CoA. 3-Oxopimeloyl-CoA + CoA <=> Glutaryl-CoA + Acetyl-CoA (R05586, EC 2.3.1.16). Catalysed by acetyl-CoA acyltransferase: fadA.
  Glutaryl-CoA => Crotonoyl-CoA. Glutaryl-CoA + Electron-transferring flavoprotein <=> Crotonoyl-CoA + Reduced electron-transferring flavoprotein + CO2 (R02488, EC 1.3.8.6). Catalysed by glutaryl-CoA dehydrogenase: 4412677_00263.
  (S)-3-Hydroxybutanoyl-CoA => Acetoacetyl-CoA. (S)-3-Hydroxybutanoyl-CoA + NADP+ <=> Acetoacetyl-CoA + NADPH + H+ (R01976, EC 1.1.1.157). Catalysed by 3-hydroxybutyryl-CoA dehydrogenase: paaH_1 (4412677_00646), paaH_2 (4412677_00762), paaH_3 (4412677_01105).
  Acetoacetyl-CoA => Acetyl-CoA. 2 Acetyl-CoA <=> CoA + Acetoacetyl-CoA (R00238, EC 2.3.1.16, 2.3.1.9). Catalysed by acetyl-CoA C-acetyltransferase: thlA (4412677_00685); acetyl-CoA acyltransferase: fadA.
